Organism: Peucedramus taeniatus. Proteins placed by automatic annotation (unreviewed entries).

Other members. Genes: Uba3 (PEUTAE_R03066, A0A852FCQ0)

Pathway: protein neddylation (protein modification) in Peucedramus taeniatus.
